Organism: Caenorhabditis elegans

Inferred computationally, by protein orthology, from the curated human pathway; names of forms and residue numbers follow that pathway's proteins.

Steps, following the curated links (steps without a link are placed after those that make their inputs):

Step 1: Reactive oxygen species oxidize DNAJA1
dnj-12 + ROS -> dnj-12 {L-cysteine sulfenic acid at 149, L-cysteine sulfenic acid at 150}
Compartment: cytosol
Where:
  ROS = reactive oxygen species
PMID: 37286597
Next: step 2

Step 2: Oxidized DNAJA1 binds HSPA1A,B (HSP70) displacing HSF1
dnj-12 {L-cysteine sulfenic acid at 149, L-cysteine sulfenic acid at 150} + HSF1:HSPA1A,B -> hsf-1 + HSPA1A,B:ox-C149,C150-DNAJA1
Compartment: cytosol
Where:
  HSF1:HSPA1A,B = complex of hsf-1, hsp-1
  HSPA1A,B:ox-C149,C150-DNAJA1 = complex of dnj-12 {L-cysteine sulfenic acid at 149, L-cysteine sulfenic acid at 150}, hsp-1
PMID: 37286597, 8455624
Next: step 3

Step 3: HSF1 is activated by phosphorylation, translocation to the nucleus, and trimerization
3 ATP [cytosol] + 3 hsf-1 [cytosol] -> 3 ADP [cytosol] + p-S326-HSF1 trimer [nucleoplasm]
Where:
  p-S326-HSF1 trimer = complex of 3 phospho-hsf-1 {L-cystine (cross-link) at 103, L-cystine (cross-link) at 36, O-phospho-L-serine at 326}
PMID: 8441385, 37286597, 12600944, 32302062, 8455624

Step 4: Phosphorylation of AKT1 on serine-473 in response to reactive oxygen species
ATP + Homologues of AKT1 -> ADP + Homologues of p-S473-AKT1
Compartment: cytosol
Where:
  Homologues of AKT1 = any of AKT1 (akt-1), AKT1 (akt-2)
  Homologues of p-S473-AKT1 = any of p-S473-AKT1 (akt-1), p-S473-AKT1 (akt-2)
  p-S473-AKT1 (akt-1): with O-phospho-L-serine at 473
  p-S473-AKT1 (akt-2): with O-phospho-L-serine at 473
PMID: 21486948

Step 5: FOXO3 translocates from the mitochondrial matrix to the nucleus
daf-16(1-673) [mitochondrial matrix] -> daf-16(1-673) [nucleoplasm]
PMID: 23665396, 24324009

Genes (6): akt-1, akt-2, daf-16, dnj-12, hsf-1, hsp-1

These steps make up the pathway: Mitochondrial unfolded protein response (UPRmt)
Reactome R-CEL-9841251

Parent pathway: Cellular responses to stress

PMID: 38136659, 28470001, 37286597, 28799020, 27350246, 12198143, 11139588, 19652361, 24324009, 27426517, 35908669, 21486948, 30049264, 29165426, 17849004, 28566324